A KEGG organism pathway
Organism: Pseudobdellovibrio exovorus (Prokaryotes > Bacteria > Bdellovibrionota > Pseudobdellovibrio)
Projected from a reference pathway through KEGG orthologs, so not all of it need apply to this organism.
Only part of this genome's gene assignments is listed here.

Reactions
* UDP-N-acetyl-alpha-D-glucosamine => UDP-N-acetyl-3-(1-carboxyvinyl)-D-glucosamine. Phosphoenolpyruvate + UDP-N-acetyl-alpha-D-glucosamine <=> UDP-N-acetyl-3-(1-carboxyvinyl)-D-glucosamine + Orthophosphate (R00660, EC 2.5.1.7). Catalysed by UDP-N-acetylglucosamine 1-carboxyvinyltransferase: A11Q_85.
* UDP-N-acetyl-3-(1-carboxyvinyl)-D-glucosamine => UDP-N-acetylmuramate. UDP-N-acetylmuramate + NAD+ <=> UDP-N-acetyl-3-(1-carboxyvinyl)-D-glucosamine + NADH + H+ (R03191, EC 1.3.1.98). Catalysed by UDP-N-acetylmuramate dehydrogenase: A11Q_2011.
* UDP-N-acetylmuramate => UDP-N-acetylmuramoyl-L-alanine. ATP + UDP-N-acetylmuramate + L-Alanine <=> ADP + Orthophosphate + UDP-N-acetylmuramoyl-L-alanine (R03193, EC 6.3.2.8). Catalysed by UDP-N-acetylmuramate--alanine ligase: A11Q_2012.
* UDP-N-acetylmuramoyl-L-alanine => UDP-N-acetylmuramoyl-L-alanyl-D-glutamate. ATP + UDP-N-acetylmuramoyl-L-alanine + D-Glutamate <=> ADP + Orthophosphate + UDP-N-acetylmuramoyl-L-alanyl-D-glutamate (R02783, EC 6.3.2.9). Catalysed by UDP-N-acetylmuramoylalanine--D-glutamate ligase: A11Q_2016.
* UDPMurNAc(oyl-L-Ala-D-gamma-Glu-L-Lys-D-Ala-D-Ala) + di-trans,poly-cis-Undecaprenyl phosphate => MurAc(oyl-L-Ala-D-gamma-Glu-L-Lys-D-Ala-D-Ala)-diphospho-undecaprenol. UDPMurNAc(oyl-L-Ala-D-gamma-Glu-L-Lys-D-Ala-D-Ala) + di-trans,poly-cis-Undecaprenyl phosphate <=> UMP + MurAc(oyl-L-Ala-D-gamma-Glu-L-Lys-D-Ala-D-Ala)-diphospho-undecaprenol (R05629, EC 2.7.8.13). Catalysed by phospho-N-acetylmuramoyl-pentapeptide-transferase: A11Q_2017.
* MurAc(oyl-L-Ala-D-gamma-Glu-L-Lys-D-Ala-D-Ala)-diphospho-undecaprenol => Undecaprenyl-diphospho-N-acetylmuramoyl-(N-acetylglucosamine)-L-alanyl-gamma-D-glutamyl-L-lysyl-D-alanyl-D-alanine. MurAc(oyl-L-Ala-D-gamma-Glu-L-Lys-D-Ala-D-Ala)-diphospho-undecaprenol + UDP-N-acetyl-alpha-D-glucosamine <=> Undecaprenyl-diphospho-N-acetylmuramoyl-(N-acetylglucosamine)-L-alanyl-gamma-D-glutamyl-L-lysyl-D-alanyl-D-alanine + UDP (R05662, EC 2.4.1.227). Catalysed by UDP-N-acetylglucosamine--N-acetylmuramyl-(pentapeptide) pyrophosphoryl-undecaprenol N-acetylglucosamine transferase: A11Q_2014.
* UDP-N-acetylmuramoyl-L-alanyl-D-glutamate => UDP-N-acetylmuramoyl-L-alanyl-gamma-D-glutamyl-meso-2,6-diaminopimelate. ATP + UDP-N-acetylmuramoyl-L-alanyl-D-glutamate + meso-2,6-Diaminoheptanedioate <=> ADP + Orthophosphate + UDP-N-acetylmuramoyl-L-alanyl-gamma-D-glutamyl-meso-2,6-diaminopimelate (R02788, EC 6.3.2.13). Catalysed by UDP-N-acetylmuramoyl-L-alanyl-D-glutamate--2,6-diaminopimelate ligase: A11Q_2021.
* UDP-N-acetylmuramoyl-L-alanyl-D-glutamyl-6-carboxy-L-lysyl-D-alanyl-D-alanine + di-trans,poly-cis-Undecaprenyl phosphate => Undecaprenyl-diphospho-N-acetylmuramoyl-L-alanyl-D-glutamyl-meso-2,6-diaminopimeloyl-D-alanyl-D-alanine. UDP-N-acetylmuramoyl-L-alanyl-D-glutamyl-6-carboxy-L-lysyl-D-alanyl-D-alanine + di-trans,poly-cis-Undecaprenyl phosphate <=> UMP + Undecaprenyl-diphospho-N-acetylmuramoyl-L-alanyl-D-glutamyl-meso-2,6-diaminopimeloyl-D-alanyl-D-alanine (R05630, EC 2.7.8.13). Catalysed by phospho-N-acetylmuramoyl-pentapeptide-transferase: A11Q_2017.
* Undecaprenyl-diphospho-N-acetylmuramoyl-L-alanyl-D-glutamyl-meso-2,6-diaminopimeloyl-D-alanyl-D-alanine => Undecaprenyl-diphospho-N-acetylmuramoyl-(N-acetylglucosamine)-L-alanyl-D-glutamyl-meso-2,6-diaminopimeloyl-D-alanyl-D-alanine. Undecaprenyl-diphospho-N-acetylmuramoyl-L-alanyl-D-glutamyl-meso-2,6-diaminopimeloyl-D-alanyl-D-alanine + UDP-N-acetyl-alpha-D-glucosamine <=> Undecaprenyl-diphospho-N-acetylmuramoyl-(N-acetylglucosamine)-L-alanyl-D-glutamyl-meso-2,6-diaminopimeloyl-D-alanyl-D-alanine + UDP (R05032, EC 2.4.1.227). Catalysed by UDP-N-acetylglucosamine--N-acetylmuramyl-(pentapeptide) pyrophosphoryl-undecaprenol N-acetylglucosamine transferase: A11Q_2014.
* UDP-N-acetyl-3-(1-carboxyvinyl)-D-glucosamine => UDP-N-acetylmuramate. UDP-N-acetylmuramate + NADP+ <=> UDP-N-acetyl-3-(1-carboxyvinyl)-D-glucosamine + NADPH + H+ (R03192, EC 1.3.1.98). Catalysed by UDP-N-acetylmuramate dehydrogenase: A11Q_2011.
* trans,trans-Farnesyl diphosphate => di-trans,poly-cis-Undecaprenyl diphosphate. trans,trans-Farnesyl diphosphate + 8 Isopentenyl diphosphate <=> di-trans,poly-cis-Undecaprenyl diphosphate + 8 Diphosphate (R06447, EC 2.5.1.31). Catalysed by undecaprenyl diphosphate synthase: A11Q_132.
* di-trans,poly-cis-Undecaprenyl diphosphate => di-trans,poly-cis-Undecaprenyl phosphate. di-trans,poly-cis-Undecaprenyl diphosphate + H2O <=> di-trans,poly-cis-Undecaprenyl phosphate + Orthophosphate (R05627, EC 3.6.1.27). Catalysed by undecaprenyl-diphosphatase: A11Q_1795.

Other genes on the map
* A11Q_2030: cell division protein FtsI (penicillin-binding protein 3) [K03587; EC 3.4.16.4]
* A11Q_2015: peptidoglycan glycosyltransferase [K03588; EC 2.4.99.28]
* A11Q_2333: peptidoglycan glycosyltransferase [K03814; EC 2.4.99.28]
* A11Q_2242: penicillin-binding protein A [K05364]
* A11Q_585: penicillin-binding protein 1B [K05365; EC 2.4.99.28, 3.4.16.4]
* A11Q_157: penicillin-binding protein 1A [K05366; EC 2.4.99.28, 3.4.16.4]
* A11Q_980: penicillin-binding protein 2 [K05515; EC 3.4.16.4]
* A11Q_979: peptidoglycan glycosyltransferase [K05837; EC 2.4.99.28]
* A11Q_2041: serine-type D-Ala-D-Ala carboxypeptidase/endopeptidase (penicillin-binding protein 4) [K07259; EC 3.4.16.4, 3.4.21.-]

The pathway described above: Peptidoglycan biosynthesis - Pseudobdellovibrio exovorus
KEGG pathway bex00550
Class: Metabolism > Glycan biosynthesis and metabolism
